One subsystem of KBase model GCF_000441555.1, a genome-scale metabolic model of Candidatus Profftella armatura: 10 reactions.
The model file names no subsystems; reactions are grouped by the subsystem or pathway that their identifiers have in BiGG, VMH, KEGG or MetaCyc, so a group may be only a fragment of its pathway.

reaction | equation | compartment | EC | gene rule | PMID
1-Deoxy-D-xylulose-5-phosphate isomeroreductase | NADPH + H+ + 1-deoxy-D-xylulose5-phosphate => NADP + 2-C-methyl-D-erythritol4-phosphate | cytosol | 1.1.1.267 | - | -
CTP: 2-C-Methyl-D-erythritol 4-phosphate cytidylyltransferase | CTP + 2-C-methyl-D-erythritol4-phosphate => PPi + 4--cytidine5-diphospho-2-C-methyl-D-erythritol | cytosol | 2.7.7.60 | - | -
ATP:4-(Cytidine 5'-diphospho)-2-C-methyl-D-erythritol 2-phosphotransferase | ATP + 4--cytidine5-diphospho-2-C-methyl-D-erythritol => ADP + H+ + 2-phospho-4--cytidine5-diphospho-2-C-methyl-D-erythritol | cytosol | 2.7.1.148 | - | -
2-Phospho-4-(cytidine 5'-diphospho)-2-C-methyl-D-erythritol CMP-lyase (cyclizing) | 2-phospho-4--cytidine5-diphospho-2-C-methyl-D-erythritol => CMP + 2-C-methyl-D-erythritol2-4-cyclodiphosphate | cytosol | 4.6.1.12 | - | -
dimethyallyl diphosphate:NADP+ oxidoreductase | NADPH + H+ + 1-Hydroxy-2-methyl-2-butenyl 4-diphosphate => H2O + NADP + DMAPP | cytosol | 1.17.1.2 | - | -
Dimethylallyl-diphosphate:isopentenyl-diphosphate | Isopentenyldiphosphate + DMAPP => PPi + H+ + Geranyldiphosphate | cytosol | 2.5.1.1 | - | -
Geranyl-diphosphate:isopentenyl-diphosphate geranyltrans-transferase | Isopentenyldiphosphate + Geranyldiphosphate => PPi + H+ + Farnesyldiphosphate | cytosol | 2.5.1.10 | - | -
(2E,6E)-farnesyl-diphosphate:isopentenyl-diphosphate farnesyltranstransferase (adding 3 isopentenyl units) | 3 Isopentenyldiphosphate + Farnesyldiphosphate => 3 PPi + 3 H+ + all-trans-Hexaprenyl diphosphate | cytosol | 2.5.1.83 | - | -
Undecaprenyl diphosphate synthase | 8 Isopentenyldiphosphate + Farnesyldiphosphate => 8 PPi + 8 H+ + Bactoprenyl diphosphate | cytosol | 2.5.1.31 | - | -
isopentenyl-diphosphate:NAD(P)+ oxidoreductase | NADPH + H+ + 1-Hydroxy-2-methyl-2-butenyl 4-diphosphate => H2O + NADP + Isopentenyldiphosphate | cytosol | 1.17.1.2 | - | -

Subsystem: Terpenoid backbone biosynthesis